Peptidoglycan biosynthesis - Corynebacterium pseudodiphtheriticum
KEGG pathway cpsp00550
Organism: Corynebacterium pseudodiphtheriticum (Prokaryotes > Bacteria > Actinomycetota > Corynebacterium)
Derived from the reference map by orthology, which does not show that the pathway is active here.
Only part of this genome's gene assignments is listed here.
Class: Metabolism > Glycan biosynthesis and metabolism

[Reactions]
UDP-N-acetyl-alpha-D-glucosamine => UDP-N-acetyl-3-(1-carboxyvinyl)-D-glucosamine. Phosphoenolpyruvate + UDP-N-acetyl-alpha-D-glucosamine <=> UDP-N-acetyl-3-(1-carboxyvinyl)-D-glucosamine + Orthophosphate (R00660, EC 2.5.1.7). Catalysed by UDP-N-acetylglucosamine 1-carboxyvinyltransferase: murA (L9H27_02180).
UDP-N-acetyl-3-(1-carboxyvinyl)-D-glucosamine => UDP-N-acetylmuramate. UDP-N-acetylmuramate + NAD+ <=> UDP-N-acetyl-3-(1-carboxyvinyl)-D-glucosamine + NADH + H+ (R03191, EC 1.3.1.98). Catalysed by UDP-N-acetylmuramate dehydrogenase: L9H27_09200.
UDP-N-acetylmuramate => UDP-N-acetylmuramoyl-L-alanine. ATP + UDP-N-acetylmuramate + L-Alanine <=> ADP + Orthophosphate + UDP-N-acetylmuramoyl-L-alanine (R03193, EC 6.3.2.8). Catalysed by UDP-N-acetylmuramate--alanine ligase: murC (L9H27_07100).
UDP-N-acetylmuramoyl-L-alanine => UDP-N-acetylmuramoyl-L-alanyl-D-glutamate. ATP + UDP-N-acetylmuramoyl-L-alanine + D-Glutamate <=> ADP + Orthophosphate + UDP-N-acetylmuramoyl-L-alanyl-D-glutamate (R02783, EC 6.3.2.9). Catalysed by UDP-N-acetylmuramoylalanine--D-glutamate ligase: murD (L9H27_07115).
UDP-N-acetylmuramoyl-L-alanyl-gamma-D-glutamyl-L-lysine + D-Alanyl-D-alanine => UDPMurNAc(oyl-L-Ala-D-gamma-Glu-L-Lys-D-Ala-D-Ala). ATP + UDP-N-acetylmuramoyl-L-alanyl-gamma-D-glutamyl-L-lysine + D-Alanyl-D-alanine <=> ADP + Orthophosphate + UDPMurNAc(oyl-L-Ala-D-gamma-Glu-L-Lys-D-Ala-D-Ala) (R04573, EC 6.3.2.10). Catalysed by UDP-N-acetylmuramoyl-tripeptide--D-alanyl-D-alanine ligase: L9H27_07125.
UDPMurNAc(oyl-L-Ala-D-gamma-Glu-L-Lys-D-Ala-D-Ala) + di-trans,poly-cis-Undecaprenyl phosphate => MurAc(oyl-L-Ala-D-gamma-Glu-L-Lys-D-Ala-D-Ala)-diphospho-undecaprenol. UDPMurNAc(oyl-L-Ala-D-gamma-Glu-L-Lys-D-Ala-D-Ala) + di-trans,poly-cis-Undecaprenyl phosphate <=> UMP + MurAc(oyl-L-Ala-D-gamma-Glu-L-Lys-D-Ala-D-Ala)-diphospho-undecaprenol (R05629, EC 2.7.8.13). Catalysed by phospho-N-acetylmuramoyl-pentapeptide-transferase: mraY (L9H27_07120).
MurAc(oyl-L-Ala-D-gamma-Glu-L-Lys-D-Ala-D-Ala)-diphospho-undecaprenol => Undecaprenyl-diphospho-N-acetylmuramoyl-(N-acetylglucosamine)-L-alanyl-gamma-D-glutamyl-L-lysyl-D-alanyl-D-alanine. MurAc(oyl-L-Ala-D-gamma-Glu-L-Lys-D-Ala-D-Ala)-diphospho-undecaprenol + UDP-N-acetyl-alpha-D-glucosamine <=> Undecaprenyl-diphospho-N-acetylmuramoyl-(N-acetylglucosamine)-L-alanyl-gamma-D-glutamyl-L-lysyl-D-alanyl-D-alanine + UDP (R05662, EC 2.4.1.227). Catalysed by UDP-N-acetylglucosamine--N-acetylmuramyl-(pentapeptide) pyrophosphoryl-undecaprenol N-acetylglucosamine transferase: murG (L9H27_07105).
Undecaprenyl-diphospho-N-acetylmuramoyl-(N-acetylglucosamine)-L-alanyl-gamma-D-glutamyl-L-lysyl-D-alanyl-D-alanine => Undecaprenyl-diphospho-N-acetylmuramoyl-(N-acetylglucosamine)-L-alanyl-D-isoglutaminyl-L-lysyl-D-alanyl-D-alanine. ATP + Undecaprenyl-diphospho-N-acetylmuramoyl-(N-acetylglucosamine)-L-alanyl-gamma-D-glutamyl-L-lysyl-D-alanyl-D-alanine + Ammonia <=> ADP + Orthophosphate + Undecaprenyl-diphospho-N-acetylmuramoyl-(N-acetylglucosamine)-L-alanyl-D-isoglutaminyl-L-lysyl-D-alanyl-D-alanine (R05030, EC 6.3.5.13). Catalysed by lipid II isoglutaminyl synthase (glutamine-hydrolysing): L9H27_09515; lipid II isoglutaminyl synthase (glutamine-hydrolysing): L9H27_09510.
UDP-N-acetylmuramoyl-L-alanyl-D-glutamate => UDP-N-acetylmuramoyl-L-alanyl-gamma-D-glutamyl-meso-2,6-diaminopimelate. ATP + UDP-N-acetylmuramoyl-L-alanyl-D-glutamate + meso-2,6-Diaminoheptanedioate <=> ADP + Orthophosphate + UDP-N-acetylmuramoyl-L-alanyl-gamma-D-glutamyl-meso-2,6-diaminopimelate (R02788, EC 6.3.2.13). Catalysed by UDP-N-acetylmuramoyl-L-alanyl-D-glutamate--2,6-diaminopimelate ligase: L9H27_07130.
UDP-N-acetylmuramoyl-L-alanyl-gamma-D-glutamyl-meso-2,6-diaminopimelate + D-Alanyl-D-alanine => UDP-N-acetylmuramoyl-L-alanyl-D-glutamyl-6-carboxy-L-lysyl-D-alanyl-D-alanine. ATP + UDP-N-acetylmuramoyl-L-alanyl-gamma-D-glutamyl-meso-2,6-diaminopimelate + D-Alanyl-D-alanine <=> ADP + Orthophosphate + UDP-N-acetylmuramoyl-L-alanyl-D-glutamyl-6-carboxy-L-lysyl-D-alanyl-D-alanine (R04617, EC 6.3.2.10). Catalysed by UDP-N-acetylmuramoyl-tripeptide--D-alanyl-D-alanine ligase: L9H27_07125.
UDP-N-acetylmuramoyl-L-alanyl-D-glutamyl-6-carboxy-L-lysyl-D-alanyl-D-alanine + di-trans,poly-cis-Undecaprenyl phosphate => Undecaprenyl-diphospho-N-acetylmuramoyl-L-alanyl-D-glutamyl-meso-2,6-diaminopimeloyl-D-alanyl-D-alanine. UDP-N-acetylmuramoyl-L-alanyl-D-glutamyl-6-carboxy-L-lysyl-D-alanyl-D-alanine + di-trans,poly-cis-Undecaprenyl phosphate <=> UMP + Undecaprenyl-diphospho-N-acetylmuramoyl-L-alanyl-D-glutamyl-meso-2,6-diaminopimeloyl-D-alanyl-D-alanine (R05630, EC 2.7.8.13). Catalysed by phospho-N-acetylmuramoyl-pentapeptide-transferase: mraY.
Undecaprenyl-diphospho-N-acetylmuramoyl-L-alanyl-D-glutamyl-meso-2,6-diaminopimeloyl-D-alanyl-D-alanine => Undecaprenyl-diphospho-N-acetylmuramoyl-(N-acetylglucosamine)-L-alanyl-D-glutamyl-meso-2,6-diaminopimeloyl-D-alanyl-D-alanine. Undecaprenyl-diphospho-N-acetylmuramoyl-L-alanyl-D-glutamyl-meso-2,6-diaminopimeloyl-D-alanyl-D-alanine + UDP-N-acetyl-alpha-D-glucosamine <=> Undecaprenyl-diphospho-N-acetylmuramoyl-(N-acetylglucosamine)-L-alanyl-D-glutamyl-meso-2,6-diaminopimeloyl-D-alanyl-D-alanine + UDP (R05032, EC 2.4.1.227). Catalysed by UDP-N-acetylglucosamine--N-acetylmuramyl-(pentapeptide) pyrophosphoryl-undecaprenol N-acetylglucosamine transferase: murG.
UDP-N-acetyl-3-(1-carboxyvinyl)-D-glucosamine => UDP-N-acetylmuramate. UDP-N-acetylmuramate + NADP+ <=> UDP-N-acetyl-3-(1-carboxyvinyl)-D-glucosamine + NADPH + H+ (R03192, EC 1.3.1.98). Catalysed by UDP-N-acetylmuramate dehydrogenase: L9H27_09200.
D-Alanine <=> D-Alanyl-D-alanine. ATP + 2 D-Alanine <=> ADP + Orthophosphate + D-Alanyl-D-alanine (R01150, EC 6.3.2.4). Catalysed by D-alanine-D-alanine ligase: L9H27_04715.
trans,trans-Farnesyl diphosphate => di-trans,poly-cis-Undecaprenyl diphosphate. trans,trans-Farnesyl diphosphate + 8 Isopentenyl diphosphate <=> di-trans,poly-cis-Undecaprenyl diphosphate + 8 Diphosphate (R06447, EC 2.5.1.31). Catalysed by undecaprenyl diphosphate synthase: L9H27_07790.
di-trans,poly-cis-Undecaprenyl diphosphate => di-trans,poly-cis-Undecaprenyl phosphate. di-trans,poly-cis-Undecaprenyl diphosphate + H2O <=> di-trans,poly-cis-Undecaprenyl phosphate + Orthophosphate (R05627, EC 3.6.1.27). Catalysed by undecaprenyl-diphosphatase: L9H27_05335.

[Other genes on the map]
L9H27_07135: penicillin-binding protein 2 [K03587; EC 3.4.16.4]
L9H27_07110: putative lipid II flippase FtsW [K03588; EC 2.4.99.28]
L9H27_00145: penicillin-binding protein 2 [K05364]
L9H27_08105: serine hydrolase [K07258; EC 3.4.16.4]
dacB (L9H27_01690): D-alanyl-D-alanine carboxypeptidase/D-alanyl-D-alanine-endopeptidase [K07259; EC 3.4.16.4, 3.4.21.-]
